MapMan bin: Protein biosynthesis > translation initiation > Pre-Initiation Complex (PIC) module > eIF3 mRNA-to-PIC binding complex > component eIF3e
Species: Populus trichocarpa
Database: MapMan bin assignment (PLAZA 5.0)
Identifier: 17.4.1.3.5
Parent bin: Protein biosynthesis > translation initiation > Pre-Initiation Complex (PIC) module > eIF3 mRNA-to-PIC binding complex

Genes assigned to this bin (2):
- LOC7473602 (eukaryotic translation initiation factor 3 subunit E)
- LOC7483968 (eukaryotic translation initiation factor 3 subunit E)
